Clusters of the STRING functional association network
Organism: Rossellomorea marisflavi

Mixed, incl. MarR-type HTH domain, and LysE type translocator: AF331_13335, AF331_16855, AF331_17040, AF331_17045, AF331_04900, AF331_04895
SOS response, and Regulation of response to stress: recX, recA, lexA, dinB, AF331_02615
Mixed, incl. Phosphoglycerate mutase family, and Response to pH: GCA_900166615_01242, GCA_900166615_01243, AF331_13360, AF331_10200, AF331_10195, AF331_10190, AF331_10185, GCA_900166615_01853, azoR, AF331_04175, AF331_04170, AF331_04165, AF331_03675, AF331_03670
Mixed, incl. Response to pH, and Ferric iron binding: AF331_10200, AF331_10195, AF331_10190, AF331_10185, GCA_900166615_01853, azoR
Mixed, incl. Phosphoglycerate/bisphosphoglycerate mutase, active site, and Cytolysis: AF331_04175, AF331_04170, AF331_04165, AF331_03675, AF331_03670
Mixed, incl. ABC transporter substrate-binding protein PnrA-like, and ABC transporter, permease: AF331_14330, AF331_08065, AF331_08060, AF331_08055, AF331_08050, rnj-2, AF331_06235, AF331_06220, AF331_06215, AF331_06210, AF331_06205, AF331_06200
ABC transporter substrate-binding protein PnrA-like, and ABC transporter, permease: AF331_14330, AF331_06215, AF331_06210, AF331_06205, AF331_06200
Mixed, incl. Pyridoxal phosphate biosynthetic protein PdxA, and Monocarboxylic acid transport: AF331_20610, AF331_20605, AF331_20600, AF331_20595, GCA_900166615_01420, AF331_12340, AF331_12335, GCA_900166615_01423, GCA_900166615_01424, GCA_900166615_01425, GCA_900166615_01426, GCA_900166615_01427, GCA_900166615_01428
Mixed, incl. DeoR C terminal sensor domain, and Pyridoxal phosphate biosynthetic protein PdxA: GCA_900166615_01424, GCA_900166615_01425, GCA_900166615_01426, GCA_900166615_01427, GCA_900166615_01428
Mixed, incl. Uncharacterised membrane protein YitT, and YibE/F-like: AF331_20465, GCA_900166615_00125, AF331_20210, AF331_20185, GCA_900166615_00179, GCA_900166615_00180, GCA_900166615_00181, GCA_900166615_00729, AF331_14900, AF331_14390, AF331_14385, AF331_13240, GCA_900166615_01263, GCA_900166615_01264, AF331_15900, AF331_08130, GCA_900166615_02627, AF331_08125, AF331_08120, AF331_06140, spoVS, AF331_06130, AF331_05690, AF331_05675, AF331_04855, AF331_04850, GCA_900166615_03322, AF331_04845, AF331_04840, AF331_03805, AF331_03340
Mostly uncharacterized, incl. YibE/F-like, and ArgJ-like domain superfamily: AF331_20465, GCA_900166615_00125, AF331_20210, AF331_20185, GCA_900166615_00179, GCA_900166615_00180, GCA_900166615_00181, AF331_06140, spoVS, AF331_06130, AF331_04855, AF331_04850, GCA_900166615_03322, AF331_04845, AF331_04840, AF331_03340
Mixed, incl. YibE/F-like, and ArgJ-like domain superfamily: AF331_20465, GCA_900166615_00125, AF331_06140, spoVS, AF331_06130, AF331_04855, AF331_04850, GCA_900166615_03322, AF331_04845, AF331_04840, AF331_03340
YibE/F-like, and ArgJ-like domain superfamily: AF331_04855, AF331_04850, GCA_900166615_03322, AF331_04845, AF331_04840
DNA topoisomerase, type IIA-like domain superfamily, and AAA domain: gyrA, gyrB, AF331_21025, recF, yaaA
Mixed, incl. EamA domain, and Aminopeptidase activity: AF331_20210, AF331_20185, GCA_900166615_00179, GCA_900166615_00180, GCA_900166615_00181
Uncharacterised membrane protein YitT, and Resolvase, N terminal domain: GCA_900166615_00729, AF331_14900, AF331_14390, AF331_14385, AF331_13240, GCA_900166615_01263, GCA_900166615_01264, AF331_15900, AF331_05690, AF331_05675, AF331_03805
Uncharacterised membrane protein YitT: AF331_14900, AF331_15900, AF331_05690, AF331_05675, AF331_03805
Mixed, incl. DNA alkylation, and Lactate metabolic process: AF331_10740, AF331_10735, AF331_10730, AF331_10725, GCA_900166615_04126, GCA_900166615_04127, GCA_900166615_04128
Mixed, incl. Response to pH, and Toxic anion resistance: AF331_07700, AF331_07695, AF331_07685, AF331_01755, AF331_01750, AF331_01745, AF331_01740
Mostly uncharacterized, incl. Thioredoxin domain, and dTMP metabolic process: GCA_900166615_04130, GCA_900166615_04131, GCA_900166615_04132, GCA_900166615_04133, GCA_900166615_04134, GCA_900166615_04135, GCA_900166615_04136, GCA_900166615_04137, GCA_900166615_04138, GCA_900166615_04139, GCA_900166615_04140, GCA_900166615_04142, GCA_900166615_04143, GCA_900166615_04144, GCA_900166615_04145, GCA_900166615_04147, GCA_900166615_04148, GCA_900166615_04149, GCA_900166615_04150, GCA_900166615_04151, GCA_900166615_04153, GCA_900166615_04154, GCA_900166615_04155, GCA_900166615_04156, GCA_900166615_04157
Mostly uncharacterized, incl. Thioredoxin domain, and Exonuclease domain in DNA-polymerase alpha and epsilon chain, ribonuclease T and other exonucleases: GCA_900166615_04142, GCA_900166615_04143, GCA_900166615_04144, GCA_900166615_04145, GCA_900166615_04147, GCA_900166615_04148, GCA_900166615_04149, GCA_900166615_04150, GCA_900166615_04151, GCA_900166615_04153, GCA_900166615_04154, GCA_900166615_04155, GCA_900166615_04156, GCA_900166615_04157
Uncharacterized: GCA_900166615_04142, GCA_900166615_04143, GCA_900166615_04144, GCA_900166615_04145, GCA_900166615_04147, GCA_900166615_04148
Uncharacterized: GCA_900166615_04153, GCA_900166615_04154, GCA_900166615_04155, GCA_900166615_04156, GCA_900166615_04157
Mixed, incl. dTMP metabolic process, and MazG nucleotide pyrophosphohydrolase domain: GCA_900166615_04134, GCA_900166615_04135, GCA_900166615_04136, GCA_900166615_04137, GCA_900166615_04138, GCA_900166615_04139, GCA_900166615_04140
Base-excision repair, and Non-homologous end-joining: ung, sfsA, AF331_15020, AF331_10040, AF331_04545, ku, AF331_03975, nth, nfo, AF331_01030
Mixed, incl. Domain of unknown function (DUF4181), and LXG domain of WXG superfamily: AF331_13855, AF331_13850, GCA_900166615_01155, AF331_13845, AF331_13840, GCA_900166615_01158, AF331_13830, AF331_12690, AF331_12685, GCA_900166615_01370, GCA_900166615_01371, AF331_17690, AF331_17695
Domain of unknown function (DUF4181), and Response to amino acid: AF331_13850, GCA_900166615_01155, AF331_13845, AF331_13840, GCA_900166615_01158
Mixed, incl. LXG domain of WXG superfamily, and Family of unknown function (DUF5344): AF331_12690, AF331_12685, GCA_900166615_01370, GCA_900166615_01371, AF331_17690, AF331_17695
Uracil-DNA glycosylase-like, and DNA-(apurinic or apyrimidinic site) endonuclease activity: ung, AF331_15020, AF331_04545, nth, nfo
Mostly uncharacterized, incl. 3-tRNA processing endoribonuclease activity, and Methyltransferase domain: AF331_19700, AF331_19695, AF331_18100, GCA_900166615_00746, GCA_900166615_02703, GCA_900166615_02704, GCA_900166615_02705, GCA_900166615_02706, GCA_900166615_02709, GCA_900166615_02710, GCA_900166615_02711, GCA_900166615_02712, rnz
Mixed, incl. 3-tRNA processing endoribonuclease activity, and Endonuclease activity: GCA_900166615_02709, GCA_900166615_02710, GCA_900166615_02711, GCA_900166615_02712, rnz
Uncharacterized: GCA_900166615_01406, GCA_900166615_01407, AF331_12390, AF331_12385, AF331_12380
Signal: AF331_11950, AF331_11945, AF331_11940, AF331_11935, AF331_11930
Mostly uncharacterized, incl. Cro/C1-type HTH DNA-binding domain: GCA_900166615_04107, GCA_900166615_04108, GCA_900166615_04109, GCA_900166615_04110, GCA_900166615_04111, GCA_900166615_04112, GCA_900166615_04113, GCA_900166615_04114, GCA_900166615_04115, GCA_900166615_04116, GCA_900166615_04117, GCA_900166615_04118, GCA_900166615_04119, GCA_900166615_04120, GCA_900166615_04121, GCA_900166615_04122, GCA_900166615_04123, GCA_900166615_04124, GCA_900166615_04125
Mostly uncharacterized, incl. Cro/C1-type HTH DNA-binding domain: GCA_900166615_04113, GCA_900166615_04114, GCA_900166615_04115, GCA_900166615_04116, GCA_900166615_04117, GCA_900166615_04118, GCA_900166615_04119, GCA_900166615_04120, GCA_900166615_04121, GCA_900166615_04122, GCA_900166615_04123, GCA_900166615_04124, GCA_900166615_04125
Uncharacterized: GCA_900166615_04116, GCA_900166615_04117, GCA_900166615_04118, GCA_900166615_04119, GCA_900166615_04120, GCA_900166615_04121, GCA_900166615_04122
Single-stranded DNA-binding protein, and Peptidyl-prolyl cis-trans isomerase, PpiC-type: ssb, ssb-2, GCA_900166615_00387, prsA, AF331_01400
Uncharacterized: GCA_900166615_04107, GCA_900166615_04108, GCA_900166615_04109, GCA_900166615_04110, GCA_900166615_04111, GCA_900166615_04112
ParB/Sulfiredoxin, and FtsK alpha domain: noc, AF331_20960, AF331_20955, AF331_15370, AF331_06230, AF331_00505
Mixed, incl. tRNA threonylcarbamoyladenosine modification, and Coenzyme A metabolic process: AF331_19485, AF331_19480, AF331_17820, AF331_17825, AF331_17830, tsaD, AF331_11290, AF331_11285, AF331_07095, coaD, AF331_05810, recO, GCA_900166615_03907, era, AF331_02000, AF331_01995, ybeY, AF331_01985, AF331_01980, coaE, AF331_00895, mutM
